Solute transport > carrier-mediated transport > APC superfamily > APC family
Ceratophyllum demersum, MapMan bin assignment (PLAZA 5.0)

Identifier: 24.2.3.5
Parent bin: Solute transport > carrier-mediated transport > APC superfamily
Child terms with annotated genes: Solute transport > carrier-mediated transport > APC superfamily > APC family > amino acid transporter (LAT) (5); Solute transport > carrier-mediated transport > APC superfamily > APC family > cationic amino acid transporter (CAT) (8); Solute transport > carrier-mediated transport > APC superfamily > APC family > gamma-aminobutyric acid transporter (GABP) (2)

Solute transport > carrier-mediated transport > APC superfamily > APC family > amino acid transporter (LAT) (5):
CDE06G1507, CDE11G0532, CDE02G1031, CDE04G1446, CDE06G0509

Solute transport > carrier-mediated transport > APC superfamily > APC family > cationic amino acid transporter (CAT) (8):
CDE01G0810, CDE02G2052, CDE06G1523, CDE07G1764, CDE08G0009, CDE10G0695, CDE12G0223, CDE12G0436

Solute transport > carrier-mediated transport > APC superfamily > APC family > gamma-aminobutyric acid transporter (GABP) (2):
- CDE08G1583
- CDE03G0009
